Organism: Azonexus fungiphilus. Proteins placed by automatic annotation (unreviewed entries).

Sub-pathway: D-glycero-alpha-D-manno-heptose 7-phosphate and D-glycero-beta-D-manno-heptose 7-phosphate from sedoheptulose 7-phosphate
Step 1 of 1: D-sedoheptulose-7-phosphate isomerase (EC 5.3.1.28). Genes: gmhA (DFR40_1918, A0A495WGF2)
  2 D-sedoheptulose 7-phosphate = D-glycero-alpha-D-manno-heptose 7-phosphate + D-glycero-beta-D-manno-heptose 7-phosphate [RHEA:27489]

Pathway: D-glycero-D-manno-heptose 7-phosphate biosynthesis (carbohydrate biosynthesis) in Azonexus fungiphilus.
